Organism: Phlebiopsis gigantea 11061_1 CR5-6. Proteins placed by automatic annotation (unreviewed entries).

Other members. Genes: PHLGIDRAFT_106139 (A0A0C3PL01)

Pathway: glycerol degradation via glycerol kinase pathway (polyol metabolism) in Phlebiopsis gigantea 11061_1 CR5-6.
